Organism: Mycobacterium helveticum. Proteins placed by automatic annotation (unreviewed entries).

Sub-pathway: sulfite from sulfate
Step 2 of 3: adenylyl-sulfate kinase (EC 2.7.1.25). Genes: cysC (FPZ47_13640, A0A557XRW8), cysC (FPZ47_06865, A0A557XXU0), cysC (FPZ47_06920, A0A557XXV3)
  adenosine 5'-phosphosulfate + ATP = 3'-phosphoadenylyl sulfate + ADP + H(+) [RHEA:24152]
Step 3 of 3: phosphoadenylyl-sulfate reductase (thioredoxin) (EC 1.8.4.8). Genes: cysH (FPZ47_20670, A0A557XH89), cysH (FPZ47_06985, A0A557XXV8)
  [thioredoxin]-disulfide + sulfite + adenosine 3',5'-bisphosphate + 2 H(+) = [thioredoxin]-dithiol + 3'-phosphoadenylyl sulfate [RHEA:11724]

Pathway: hydrogen sulfide biosynthesis (sulfur metabolism) in Mycobacterium helveticum.
